Betaine biosynthesis via choline pathway in Fusarium albosuccineum

Class: Amine and polyamine biosynthesis. Proteins placed by automatic annotation (unreviewed entries).

Sub-pathway: betaine aldehyde from choline (monooxygenase route)
Step 1 of 1: choline monooxygenase (EC 1.14.15.7). Genes: FALBO_16932 (A0A8H4KE20), FALBO_2487 (A0A8H4LK23), FALBO_3707 (A0A8H4LL15), FALBO_876 (A0A8H4LMP7), FALBO_833 (A0A8H4LMZ3), FALBO_9123 (A0A8H4PAX6), FALBO_6166 (A0A8H4PDL6), FALBO_4634 (A0A8H4PG63)
  choline + 2 reduced [2Fe-2S]-[ferredoxin] + O2 + 2 H(+) = betaine aldehyde hydrate + 2 oxidized [2Fe-2S]-[ferredoxin] + H2O [RHEA:17769]
